A KEGG organism pathway
Organism: Caloenas nicobarica (Nicobar pigeon) (Eukaryotes > Animals > Birds > other Neoaves)
Projected from a reference pathway through KEGG orthologs, so not all of it need apply to this organism.
Only part of this genome's gene assignments is listed here.

Reaction sequence 1
1) L-Tyrosine => 3-(4-Hydroxyphenyl)pyruvate. L-Tyrosine + 2-Oxoglutarate <=> 3-(4-Hydroxyphenyl)pyruvate + L-Glutamate (R00734, EC 2.6.1.1, 2.6.1.5). Catalysed by tyrosine aminotransferase: TAT (135992258); aspartate aminotransferase, cytoplasmic: GOT1 (135991116); aspartate aminotransferase, mitochondrial: GOT2 (135992151). Alternatively: L-Tyrosine + H2O + Oxygen <=> 3-(4-Hydroxyphenyl)pyruvate + Ammonia + Hydrogen peroxide (R00729, EC 1.4.3.2). Catalysed by L-amino-acid oxidase: IL4I1 (136000813).
2) 3-(4-Hydroxyphenyl)pyruvate => Homogentisate. 3-(4-Hydroxyphenyl)pyruvate + Oxygen <=> Homogentisate + CO2 (R02521, EC 1.13.11.27). Catalysed by 4-hydroxyphenylpyruvate dioxygenase: HPD (135995377).
3) Homogentisate => 4-Maleylacetoacetate. Homogentisate + Oxygen <=> 4-Maleylacetoacetate (R02519, EC 1.13.11.5). Catalysed by homogentisate 1,2-dioxygenase: HGD (135988211).
4) 4-Maleylacetoacetate <=> 4-Fumarylacetoacetate (R03181, EC 5.2.1.2). Catalysed by maleylacetoacetate isomerase: GSTZ1 (135988913).
5) 4-Fumarylacetoacetate => Acetoacetate + Fumarate. Acetoacetate + Fumarate <=> 4-Fumarylacetoacetate + H2O (R01364, EC 3.7.1.2). Catalysed by fumarylacetoacetase: FAH (135992694).

Reaction sequence 2
1) L-Tyrosine => 3-Iodo-L-tyrosine. Hydroiodic acid + 3-Iodo-L-tyrosine <=> Iodine + L-Tyrosine (R03539, EC 1.11.1.8). Catalysed by thyroid peroxidase: TPO (135987257).
2) 3-Iodo-L-tyrosine => 3,5-Diiodo-L-tyrosine. Hydroiodic acid + 3,5-Diiodo-L-tyrosine <=> 3-Iodo-L-tyrosine + Iodine (R03973, EC 1.11.1.8). Catalysed by thyroid peroxidase: TPO.
3) 3,5-Diiodo-L-tyrosine => Triiodothyronine. 3-Iodo-L-tyrosine + 3,5-Diiodo-L-tyrosine + Hydrogen peroxide <=> Triiodothyronine + Dehydroalanine + 2 H2O (R03953, EC 1.11.1.8). Catalysed by thyroid peroxidase: TPO.
4) From the product of step 2: 3,5-Diiodo-L-tyrosine => Thyroxine. 2 3,5-Diiodo-L-tyrosine + Hydrogen peroxide <=> Thyroxine + Dehydroalanine + 2 H2O (R03208, EC 1.11.1.8). Catalysed by thyroid peroxidase: TPO.

Reaction sequence 3 (genes listed for only part of it)
1) L-Tyrosine => 3,4-Dihydroxy-L-phenylalanine. L-Tyrosine + Oxygen <=> 3,4-Dihydroxy-L-phenylalanine + H2O (R00731, EC 1.14.18.1). Catalysed by tyrosinase: TYR (136001556). Alternatively: Tetrahydrobiopterin + L-Tyrosine + Oxygen <=> 3,4-Dihydroxy-L-phenylalanine + Dihydrobiopterin + H2O (R01815, EC 1.14.16.2). Catalysed by tyrosine 3-monooxygenase: 135987952, TH (135989267).
2) 3,4-Dihydroxy-L-phenylalanine => Dopamine. Reaction R02080.
3) Dopamine => L-Noradrenaline. Dopamine + 2 Ascorbate + Oxygen <=> L-Noradrenaline + 2 Monodehydroascorbate + H2O (R02535, EC 1.14.17.1). Catalysed by dopamine beta-monooxygenase: DBH (135996692).
4) L-Noradrenaline => L-Adrenaline. S-Adenosyl-L-methionine + L-Noradrenaline <=> S-Adenosyl-L-homocysteine + L-Adrenaline (R02533, EC 2.1.1.28). Catalysed by phenylethanolamine N-methyltransferase: PNMT (135998175).

Further reactions
* 3,4-Dihydroxyphenylacetaldehyde => 3,4-Dihydroxyphenylacetate. 3,4-Dihydroxyphenylacetaldehyde + NAD+ + H2O <=> 3,4-Dihydroxyphenylacetate + NADH + H+ (R03300, EC 1.2.1.5). Catalysed by aldehyde dehydrogenase (NAD(P)+): ALDH3B1 (135989270).
* 3,4-Dihydroxyphenylacetate => Homovanillate. S-Adenosyl-L-methionine + 3,4-Dihydroxyphenylacetate <=> S-Adenosyl-L-homocysteine + Homovanillate (R03304, EC 2.1.1.6). Catalysed by catechol O-methyltransferase: 135988903, COMT (135995082).
* 3,4-Dihydroxyphenylacetaldehyde => 3,4-Dihydroxyphenylacetate. 3,4-Dihydroxyphenylacetaldehyde + NADP+ + H2O <=> 3,4-Dihydroxyphenylacetate + NADPH + H+ (R03302, EC 1.2.1.5). Catalysed by aldehyde dehydrogenase (NAD(P)+): ALDH3B1.
* L-Dopachrome <=> 5,6-Dihydroxyindole-2-carboxylate (R03673, EC 5.3.3.12). Catalysed by dopachrome tautomerase: DCT (135995616).
* 5,6-Dihydroxyindole-2-carboxylate => 5,6-Indolequinone-2-carboxylic acid. 2 5,6-Dihydroxyindole-2-carboxylate + Oxygen <=> 2 5,6-Indolequinone-2-carboxylic acid + 2 H2O (R08965, EC 1.14.18.-). Catalysed by tyrosinase-related protein 1: TYRP1 (136001960).
* 5,6-Dihydroxyindole => Indole-5,6-quinone. 2 5,6-Dihydroxyindole + Oxygen <=> 2 Indole-5,6-quinone + 2 H2O (R04884, EC 1.14.18.1). Catalysed by tyrosinase: TYR.
* Tyramine => 4-Hydroxyphenylacetaldehyde. Tyramine + H2O + Oxygen <=> 4-Hydroxyphenylacetaldehyde + Ammonia + Hydrogen peroxide (R02382, EC 1.4.3.21). Catalysed by primary-amine oxidase: 135998020.
* 4-Hydroxyphenylacetaldehyde <=> 4-Hydroxyphenylacetate. 4-Hydroxyphenylacetaldehyde + NAD+ + H2O <=> 4-Hydroxyphenylacetate + NADH + H+ (R02695, EC 1.2.1.5). Catalysed by aldehyde dehydrogenase (NAD(P)+): ALDH3B1.
* 3-Fumarylpyruvate => Pyruvate + Fumarate. 3-Fumarylpyruvate + H2O <=> Fumarate + Pyruvate (R01085, EC 3.7.1.5). Catalysed by acylpyruvate hydrolase: FAHD1 (135994226).
* Gentisate aldehyde => 2,5-Dihydroxybenzoate. 2,5-Dihydroxybenzoate + Hydrogen peroxide <=> Gentisate aldehyde + Oxygen + H2O (R02657, EC 1.2.3.1). Catalysed by aldehyde oxidase: AOX1 (135990059).
* 4-Hydroxyphenylacetaldehyde <=> 4-Hydroxyphenylacetate. 4-Hydroxyphenylacetaldehyde + NADP+ + H2O <=> 4-Hydroxyphenylacetate + NADPH + H+ (R02697, EC 1.2.1.5). Catalysed by aldehyde dehydrogenase (NAD(P)+): ALDH3B1.
* L-Tyrosine => Dopaquinone. 3,4-Dihydroxy-L-phenylalanine + L-Tyrosine + Oxygen <=> Dopaquinone + 3,4-Dihydroxy-L-phenylalanine + H2O (R02078, EC 1.14.18.1). Catalysed by tyrosinase: TYR.
* Dopamine => 3,4-Dihydroxyphenylacetaldehyde. Dopamine + H2O + Oxygen <=> 3,4-Dihydroxyphenylacetaldehyde + Ammonia + Hydrogen peroxide (R04300, EC 1.4.3.21). Catalysed by primary-amine oxidase: 135998020.
* Dopamine => 3-Methoxytyramine. S-Adenosyl-L-methionine + Dopamine <=> S-Adenosyl-L-homocysteine + 3-Methoxytyramine (R04301, EC 2.1.1.6). Catalysed by catechol O-methyltransferase: 135988903, COMT.
* 3-Methoxy-4-hydroxyphenylacetaldehyde => Homovanillate. 3-Methoxy-4-hydroxyphenylacetaldehyde + NAD+ + H2O <=> Homovanillate + NADH + H+ (R04888, EC 1.2.1.5). Catalysed by aldehyde dehydrogenase (NAD(P)+): ALDH3B1.
* 3-Methoxy-4-hydroxyphenylacetaldehyde => Homovanillate. 3-Methoxy-4-hydroxyphenylacetaldehyde + NADP+ + H2O <=> Homovanillate + NADPH + H+ (R04889, EC 1.2.1.5). Catalysed by aldehyde dehydrogenase (NAD(P)+): ALDH3B1.
* 3,4-Dihydroxymandelaldehyde <=> 3,4-Dihydroxymandelate. 3,4-Dihydroxymandelaldehyde + NAD+ + H2O <=> 3,4-Dihydroxymandelate + NADH + H+ (R04882, EC 1.2.1.5). Catalysed by aldehyde dehydrogenase (NAD(P)+): ALDH3B1.
* 3,4-Dihydroxymandelate <=> 3-Methoxy-4-hydroxymandelate. S-Adenosyl-L-methionine + 3,4-Dihydroxymandelate <=> S-Adenosyl-L-homocysteine + 3-Methoxy-4-hydroxymandelate (R04887, EC 2.1.1.6). Catalysed by catechol O-methyltransferase: 135988903, COMT.
* 3,4-Dihydroxymandelaldehyde <=> 3,4-Dihydroxymandelate. 3,4-Dihydroxymandelaldehyde + NADP+ + H2O <=> 3,4-Dihydroxymandelate + NADPH + H+ (R04883, EC 1.2.1.5). Catalysed by aldehyde dehydrogenase (NAD(P)+): ALDH3B1.
* L-Noradrenaline => L-Normetanephrine. S-Adenosyl-L-methionine + L-Noradrenaline <=> S-Adenosyl-L-homocysteine + L-Normetanephrine (R02534, EC 2.1.1.6). Catalysed by catechol O-methyltransferase: 135988903, COMT.
* 3-Methoxy-4-hydroxyphenylglycolaldehyde => 3-Methoxy-4-hydroxymandelate. 3-Methoxy-4-hydroxyphenylglycolaldehyde + NAD+ + H2O <=> 3-Methoxy-4-hydroxymandelate + NADH + H+ (R04891, EC 1.2.1.5). Catalysed by aldehyde dehydrogenase (NAD(P)+): ALDH3B1.
* 3-Methoxy-4-hydroxyphenylglycolaldehyde => 3-Methoxy-4-hydroxymandelate. 3-Methoxy-4-hydroxyphenylglycolaldehyde + NADP+ + H2O <=> 3-Methoxy-4-hydroxymandelate + NADPH + H+ (R04892, EC 1.2.1.5). Catalysed by aldehyde dehydrogenase (NAD(P)+): ALDH3B1.
* L-Adrenaline => L-Metanephrine. S-Adenosyl-L-methionine + L-Adrenaline <=> S-Adenosyl-L-homocysteine + L-Metanephrine (R02920, EC 2.1.1.6). Catalysed by catechol O-methyltransferase: 135988903, COMT.
* 3,4-Dihydroxyphenylethyleneglycol <=> 3,4-Dihydroxymandelaldehyde. 3,4-Dihydroxyphenylethyleneglycol + NAD+ <=> 3,4-Dihydroxymandelaldehyde + NADH + H+ (R04880, EC 1.1.1.1). Catalysed by S-(hydroxymethyl)glutathione dehydrogenase / alcohol dehydrogenase: 135988123; alcohol dehydrogenase 1/7: 135987898, 135987917.
* 3,4-Dihydroxyphenylethyleneglycol => 3-Methoxy-4-hydroxyphenylethyleneglycol. S-Adenosyl-L-methionine + 3,4-Dihydroxyphenylethyleneglycol <=> S-Adenosyl-L-homocysteine + 3-Methoxy-4-hydroxyphenylethyleneglycol (R04881, EC 2.1.1.6). Catalysed by catechol O-methyltransferase: 135988903, COMT.

Name of this pathway: Tyrosine metabolism - Caloenas nicobarica (Nicobar pigeon)
KEGG pathway cnic00350
Class: Metabolism > Amino acid metabolism

Modules complete in this genome
* Thyroid hormone biosynthesis, tyrosine => triiodothyronine/thyroxine (M00043)
* Catecholamine biosynthesis, tyrosine => dopamine => noradrenaline => adrenaline (M00042)
* Tyrosine degradation, tyrosine => homogentisate (M00044)
